Folate biosynthesis in Oleispira antarctica RB 8
Subsystem of EMBL GEMs Oleispira antarctica RB 8, a genome-scale metabolic model of Oleispira antarctica RB 8. It holds 3 reactions and 2 genes.
The model file names no subsystems; reactions are grouped by the subsystem or pathway that their identifiers have in BiGG, VMH, KEGG or MetaCyc, so a group may be only a fragment of its pathway.

1. Dihydroneopterin aldolase (DHNPA_1)
   Dihydroneopterin → Glycolaldehyde + 2 Amino 4 hydroxy 6 hydroxymethyl 7 8 dihydropteridine  (cytosol)

2. Dihydropteroate synthase (DHPS)
   4-Aminobenzoate + 2 Amino 4 hydroxy 6 hydroxymethyl 7 8 dihydropteridine → Dihydropteroate + H2O  (cytosol)
   Genes: WP_046010168.1

3. PABB, EC 2.6.1.85
   Chorismate + Ammonium → 4-amino-4-deoxychorismate + H2O  (cytosol)
   Genes: WP_052717965.1